One subsystem of EMBL GEMs Desulfacinum infernum DSM 9756, a genome-scale metabolic model of Desulfacinum infernum DSM 9756: 22 reactions and 24 genes.
The model file names no subsystems; reactions are grouped by the subsystem or pathway that their identifiers have in BiGG, VMH, KEGG or MetaCyc, so a group may be only a fragment of its pathway.

1. Adenylosuccinate synthase, EC 6.3.4.4
   L-Aspartate + GTP + IMP -> N6-(1,2-Dicarboxyethyl)-AMP + GDP + 2 H+ + Phosphate  (cytosol)
   Genes: WP_073038542.1

2. Adenylsuccinate lyase, EC 4.3.2.2
   N6-(1,2-Dicarboxyethyl)-AMP <-> AMP + Fumarate  (cytosol)
   Genes: WP_073039937.1

3. Adenylosuccinate lyase, EC 4.3.2.2
   (S)-2-[5-Amino-1-(5-phospho-D-ribosyl)imidazole-4-carboxamido]succinate <-> 5-Amino-1-(5-Phospho-D-ribosyl)imidazole-4-carboxamide + Fumarate  (cytosol)
   Genes: WP_073039937.1

4. Phosphoribosylaminoimidazolecarboxamide formyltransferase, EC 2.1.2.3
   10-Formyltetrahydrofolate + 5-Amino-1-(5-Phospho-D-ribosyl)imidazole-4-carboxamide <-> 5-Formamido-1-(5-phospho-D-ribosyl)imidazole-4-carboxamide + 5,6,7,8-Tetrahydrofolate  (cytosol)
   Genes: WP_073037208.1 or WP_073038185.1

5. IMP cyclohydrolase, EC 3.5.4.10
   H2O + IMP <-> 5-Formamido-1-(5-phospho-D-ribosyl)imidazole-4-carboxamide  (cytosol)
   Genes: WP_073037208.1 or WP_073038185.1

6. Phosphoribosylglycinamide formyltransferase, EC 2.1.2.2
   10-Formyltetrahydrofolate + N1-(5-Phospho-D-ribosyl)glycinamide <-> N2-Formyl-N1-(5-phospho-D-ribosyl)glycinamide + H+ + 5,6,7,8-Tetrahydrofolate  (cytosol)
   Genes: WP_073041251.1 or WP_073041735.1

7. Phosphoribosylformylglycinamidine synthase, EC 6.3.5.3
   ATP + N2-Formyl-N1-(5-phospho-D-ribosyl)glycinamide + L-Glutamine + H2O -> ADP + 2-(Formamido)-N1-(5-phospho-D-ribosyl)acetamidine + L-Glutamate + H+ + Phosphate  (cytosol)
   Genes: WP_073041484.1 or (WP_073041246.1 and WP_073041248.1)

8. Phosphoribosylaminoimidazole synthase, EC 6.3.3.1
   ATP + 2-(Formamido)-N1-(5-phospho-D-ribosyl)acetamidine -> ADP + 5-amino-1-(5-phospho-D-ribosyl)imidazole + 2 H+ + Phosphate  (cytosol)
   Genes: WP_073035786.1

9. Phosphoribosylaminoimidazole carboxylase, EC 6.3.4.18
   5-amino-1-(5-phospho-D-ribosyl)imidazole + ATP + Bicarbonate -> 5-phosphoribosyl-5-carboxyaminoimidazole + ADP + H+ + Phosphate  (cytosol)
   Genes: WP_073040427.1

10. Phosphoribosylaminoimidazole carboxylase (mutase rxn), EC 5.4.99.18
   5-amino-1-(5-phospho-D-ribosyl)imidazole-4-carboxylate <-> 5-phosphoribosyl-5-carboxyaminoimidazole  (cytosol)
   Genes: WP_073040427.1

11. Aspartate carbamoyltransferase, EC 2.1.3.2
   L-Aspartate + Carbamoyl phosphate -> N-Carbamoyl-L-aspartate + H+ + Phosphate  (cytosol)
   Genes: WP_073037265.1

12. Dihydroorotase, EC 3.5.2.3
   (S)-Dihydroorotate + H2O <-> N-Carbamoyl-L-aspartate + H+  (cytosol)
   Genes: WP_073037267.1 or WP_073040066.1

13. CTP synthase (glutamine), EC 6.3.4.2
   ATP + L-Glutamine + H2O + UTP -> ADP + CTP + L-Glutamate + 2 H+ + Phosphate  (cytosol)
   Genes: WP_073038469.1

14. Dihydoorotic acid dehydrogenase  irreversible, EC 1.3.99.11
   (S)-Dihydroorotate + O2 -> Hydrogen peroxide + Orotate  (cytosol)

15. Orotate phosphoribosyltransferase, EC 2.4.2.10
   Orotidine 5'-phosphate + Diphosphate <-> Orotate + 5-Phospho-alpha-D-ribose 1-diphosphate  (cytosol)
   Genes: WP_073040402.1

16. Glutamine phosphoribosyldiphosphate amidotransferase, EC 2.4.2.14
   L-Glutamine + H2O + 5-Phospho-alpha-D-ribose 1-diphosphate -> L-Glutamate + Diphosphate + 5-Phospho-beta-D-ribosylamine  (cytosol)
   Genes: WP_073039132.1

17. Phosphoribosylglycinamide synthase, EC 6.3.4.13
   ATP + Glycine + 5-Phospho-beta-D-ribosylamine <-> ADP + N1-(5-Phospho-D-ribosyl)glycinamide + H+ + Phosphate  (cytosol)
   Genes: WP_073038187.1

18. IMP dehydrogenase, EC 1.1.1.205
   H2O + IMP + Nicotinamide adenine dinucleotide -> H+ + Nicotinamide adenine dinucleotide - reduced + Xanthosine 5'-phosphate  (cytosol)
   Genes: WP_073037291.1 or WP_084076359.1

19. GMP synthase, EC 6.3.5.2
   ATP + Ammonium + Xanthosine 5'-phosphate -> AMP + GMP + 2 H+ + Diphosphate  (cytosol)
   Genes: WP_073036186.1 or WP_073037293.1

20. GMP synthase, EC 6.3.5.2
   ATP + L-Glutamine + H2O + Xanthosine 5'-phosphate -> AMP + L-Glutamate + GMP + 2 H+ + Diphosphate  (cytosol)
   Genes: WP_073036186.1 or WP_073037293.1

21. Orotidine-5'-phosphate decarboxylase, EC 4.1.1.23
   H+ + Orotidine 5'-phosphate -> CO2 + UMP  (cytosol)
   Genes: WP_073037554.1

22. Phosphoribosylaminoimidazolesuccinocarboxamide synthase, EC 6.3.2.6
   5-amino-1-(5-phospho-D-ribosyl)imidazole-4-carboxylate + L-Aspartate + ATP -> (S)-2-[5-Amino-1-(5-phospho-D-ribosyl)imidazole-4-carboxamido]succinate + ADP + H+ + Phosphate  (cytosol)
   Genes: WP_073039593.1

Genes: WP_073039937.1, WP_073038542.1, WP_073037208.1, WP_073038185.1, WP_073040427.1, WP_073037265.1, WP_073038469.1, WP_073037267.1, WP_073040066.1, WP_073041251.1, WP_073041735.1, WP_073039132.1, WP_073036186.1, WP_073037293.1, WP_073037291.1, WP_084076359.1, WP_073037554.1, WP_073040402.1, WP_073038187.1, WP_073035786.1, WP_073039593.1, WP_073041484.1, WP_073041246.1, WP_073041248.1

Subsystem: Purine and Pyrimidine Biosynthesis